# One carbon pool by folate - Rickettsia typhi B9991CWPP
KEGG pathway rtb00670
Organism: Rickettsia typhi B9991CWPP (Prokaryotes > Bacteria > Alphaproteobacteria > Rickettsia)
The steps and any description are KEGG's general ones. This genome's genes are matched to them by orthology.
Class: Metabolism > Metabolism of cofactors and vitamins

C1-unit interconversion, prokaryotes (module M00140, partly present):
1. Tetrahydrofolate <=> 5,10-Methylenetetrahydrofolate. 5,10-Methylenetetrahydrofolate + Glycine + H2O <=> Tetrahydrofolate + L-Serine (R00945, EC 2.1.2.1). Catalysed by glycine hydroxymethyltransferase: glyA (RTB9991CWPP_03500).
2. 5,10-Methylenetetrahydrofolate <=> 5,10-Methenyltetrahydrofolate. 5,10-Methylenetetrahydrofolate + NADP+ <=> 5,10-Methenyltetrahydrofolate + NADPH (R01220, EC 1.5.1.5). Catalysed by methylenetetrahydrofolate dehydrogenase (NADP+) / methenyltetrahydrofolate cyclohydrolase: RTB9991CWPP_02445.
3. 5,10-Methenyltetrahydrofolate <=> 10-Formyltetrahydrofolate. 5,10-Methenyltetrahydrofolate + H2O <=> 10-Formyltetrahydrofolate + H+ (R01655, EC 3.5.4.9). Catalysed by methylenetetrahydrofolate dehydrogenase (NADP+) / methenyltetrahydrofolate cyclohydrolase: RTB9991CWPP_02445.
4. 10-Formyltetrahydrofolate <=> Tetrahydrofolate. Reaction R00943. No gene is listed for this step.

Further reactions:
* 5,10-Methylenetetrahydrofolate <=> Tetrahydrofolate. 5,10-Methylenetetrahydrofolate + dUMP + NADPH + H+ <=> Tetrahydrofolate + dTMP + NADP+ (R06613, EC 2.1.1.148). Catalysed by thymidylate synthase (FAD): thyX (RTB9991CWPP_01425).
* Folinic acid => 5,10-Methenyltetrahydrofolate. ATP + Folinic acid + H+ <=> ADP + Orthophosphate + 5,10-Methenyltetrahydrofolate (R02301, EC 6.3.3.2). Catalysed by 5-formyltetrahydrofolate cyclo-ligase: RTB9991CWPP_02210.
* 10-Formyltetrahydrofolate => Tetrahydrofolate. L-Methionyl-tRNA + 10-Formyltetrahydrofolate <=> Tetrahydrofolate + N-Formylmethionyl-tRNA (R03940, EC 2.1.2.9). Catalysed by methionyl-tRNA formyltransferase: fmt (RTB9991CWPP_00980).
